A KEGG organism pathway
Organism: Acinetobacter bereziniae (Prokaryotes > Bacteria > other Gammaproteobacteria > Acinetobacter)
The steps and any description are KEGG's general ones. This genome's genes are matched to them by orthology.

Reaction sequence 1
1) Pyruvate + Thiamin diphosphate => 2-(alpha-Hydroxyethyl)thiamine diphosphate. Pyruvate + Thiamin diphosphate <=> 2-(alpha-Hydroxyethyl)thiamine diphosphate + CO2 (R00014, EC 1.2.4.1). Catalysed by pyruvate dehydrogenase E1 component: BSR55_20325.
2) 2-(alpha-Hydroxyethyl)thiamine diphosphate + Enzyme N6-(lipoyl)lysine <=> [Dihydrolipoyllysine-residue acetyltransferase] S-acetyldihydrolipoyllysine + Thiamin diphosphate (R03270, EC 1.2.4.1). Catalysed by pyruvate dehydrogenase E1 component: BSR55_20325.
3) [Dihydrolipoyllysine-residue acetyltransferase] S-acetyldihydrolipoyllysine <=> Acetyl-CoA + Enzyme N6-(dihydrolipoyl)lysine. Acetyl-CoA + Enzyme N6-(dihydrolipoyl)lysine <=> CoA + [Dihydrolipoyllysine-residue acetyltransferase] S-acetyldihydrolipoyllysine (R02569, EC 2.3.1.12). Catalysed by pyruvate dehydrogenase E2 component (dihydrolipoyllysine-residue acetyltransferase): BSR55_16340, BSR55_20320.
- Alternative to steps 1-3: Pyruvate => Acetyl-CoA. Pyruvate + CoA + NAD+ <=> Acetyl-CoA + CO2 + NADH + H+ (R00209, EC 1.2.1.104). Catalysed by pyruvate dehydrogenase E1 component: BSR55_20325; dihydrolipoyl dehydrogenase: BSR55_15470, BSR55_16335, BSR55_17875; pyruvate dehydrogenase E2 component (dihydrolipoyllysine-residue acetyltransferase): BSR55_16340, BSR55_20320.
4) Enzyme N6-(dihydrolipoyl)lysine <=> Enzyme N6-(lipoyl)lysine. Enzyme N6-(dihydrolipoyl)lysine + NAD+ <=> Enzyme N6-(lipoyl)lysine + NADH + H+ (R07618, EC 1.8.1.4). Catalysed by dihydrolipoyl dehydrogenase: BSR55_15470, BSR55_16335, BSR55_17875.

Reaction sequence 2
1) Acetyl-CoA <=> Acetyl phosphate. Acetyl-CoA + Orthophosphate <=> CoA + Acetyl phosphate (R00230, EC 2.3.1.8). Catalysed by phosphate acetyltransferase: BSR55_17675.
2) Acetyl phosphate <=> Acetate. ATP + Acetate <=> ADP + Acetyl phosphate (R00315, EC 2.7.2.1). Catalysed by acetate kinase: BSR55_17670.

Reaction sequence 3
1) Phosphoenolpyruvate + CO2 => Oxaloacetate. Orthophosphate + Oxaloacetate <=> H2O + Phosphoenolpyruvate + CO2 (R00345, EC 4.1.1.31). Catalysed by phosphoenolpyruvate carboxylase: BSR55_01180, BSR55_20960.
2) Oxaloacetate <=> (S)-Malate. (S)-Malate + NAD+ <=> Oxaloacetate + NADH + H+ (R00342, EC 1.1.1.37). Catalysed by malate dehydrogenase: BSR55_18490.

Further reactions
- (S)-Malate <=> Pyruvate + CO2. (S)-Malate + NADP+ <=> Pyruvate + CO2 + NADPH + H+ (R00216, EC 1.1.1.40). Catalysed by malate dehydrogenase (oxaloacetate-decarboxylating)(NADP+): BSR55_14895.
- Pyruvate <=> Phosphoenolpyruvate. ATP + Pyruvate + H2O <=> AMP + Phosphoenolpyruvate + Orthophosphate (R00199, EC 2.7.9.2). Catalysed by pyruvate, water dikinase: BSR55_12840.
- Acetyl phosphate => Acetate. Acetyl phosphate + H2O <=> Acetate + Orthophosphate (R00317, EC 3.6.1.7). Catalysed by acylphosphatase: BSR55_12590.
- Acetate <=> Acetyl adenylate. ATP + Acetate <=> Diphosphate + Acetyl adenylate (R00316, EC 6.2.1.1). Catalysed by acetyl-CoA synthetase: BSR55_00655, BSR55_10900, BSR55_12745.
- Acetyl adenylate <=> Acetyl-CoA. Acetyl adenylate + CoA <=> AMP + Acetyl-CoA (R00236, EC 6.2.1.1). Catalysed by acetyl-CoA synthetase: BSR55_00655, BSR55_10900, BSR55_12745.
- Acetyl-CoA => Acetoacetyl-CoA. 2 Acetyl-CoA <=> CoA + Acetoacetyl-CoA (R00238, EC 2.3.1.9). Catalysed by acetyl-CoA C-acetyltransferase: BSR55_12430, BSR55_13660, BSR55_18090.
- Acetyl-CoA => (S)-Malate. (S)-Malate + CoA <=> Acetyl-CoA + H2O + Glyoxylate (R00472, EC 2.3.3.9). Catalysed by malate synthase: BSR55_12195.
- (S)-Malate <=> Pyruvate. (S)-Malate + NAD+ <=> Pyruvate + CO2 + NADH + H+ (R00214, EC 1.1.1.38). Catalysed by malate dehydrogenase (oxaloacetate-decarboxylating): BSR55_00750.
- Acetate <=> Acetyl-CoA. Succinyl-CoA + Acetate <=> Acetyl-CoA + Succinate (R10343, EC 2.8.3.18). Catalysed by succinyl-CoA:acetate CoA-transferase: BSR55_01440, BSR55_13655.
- Acetyl-CoA => Malonyl-CoA. ATP + Acetyl-CoA + HCO3- <=> ADP + Orthophosphate + Malonyl-CoA (R00742, EC 6.4.1.2). Catalysed by acetyl-CoA carboxylase, biotin carboxylase subunit: BSR55_11760; acetyl-CoA carboxylase carboxyl transferase subunit alpha: BSR55_04090; acetyl-CoA carboxylase carboxyl transferase subunit beta: BSR55_18030; acetyl-CoA carboxylase biotin carboxyl carrier protein: BSR55_11755; acetyl-CoA/propionyl-CoA/long-chain acyl-CoA carboxylase, biotin carboxylase, biotin carboxyl carrier protein: BSR55_18710.
- Acetyl-CoA <=> Acetate. Acetyl-CoA + Propanoate <=> Acetate + Propanoyl-CoA (R00928, EC 2.8.3.1). Catalysed by propionate CoA-transferase: BSR55_01215.
- Acetyl-CoA => alpha-Isopropylmalate. alpha-Isopropylmalate + CoA <=> Acetyl-CoA + 3-Methyl-2-oxobutanoic acid + H2O (R01213, EC 2.3.3.13). Catalysed by 2-isopropylmalate synthase: BSR55_17755.
- Pyruvate <=> (R)-Lactate. (R)-Lactate + Quinone <=> Pyruvate + Hydroquinone (R11591, EC 1.1.5.12). Catalysed by D-lactate dehydrogenase (quinone): BSR55_14750.
- (R)-Lactate <=> Pyruvate. (R)-Lactate + NAD+ <=> Pyruvate + NADH + H+ (R00704, EC 1.1.1.28). Catalysed by D-lactate dehydrogenase (quinone): BSR55_14750.
- Oxaloacetate <=> Phosphoenolpyruvate. GTP + Oxaloacetate <=> GDP + Phosphoenolpyruvate + CO2 (R00431, EC 4.1.1.32). Catalysed by phosphoenolpyruvate carboxykinase (GTP): BSR55_05270.
- Oxaloacetate <=> Phosphoenolpyruvate. ITP + Oxaloacetate <=> IDP + Phosphoenolpyruvate + CO2 (R00726, EC 4.1.1.32). Catalysed by phosphoenolpyruvate carboxykinase (GTP): BSR55_05270.
- (S)-Malate <=> Fumarate. (S)-Malate <=> Fumarate + H2O (R01082, EC 4.2.1.2). Catalysed by fumarate hydratase, class I: BSR55_17690; fumarate hydratase, class II: BSR55_10335.
- (S)-Malate <=> Oxaloacetate. (S)-Malate + FAD <=> Oxaloacetate + FADH2 (R01257, EC 1.1.5.4). Catalysed by malate dehydrogenase (quinone): BSR55_09230.
- (S)-Lactate => Pyruvate. (S)-Lactate + 2 Ferricytochrome c <=> Pyruvate + 2 Ferrocytochrome c + 2 H+ (R00196, EC 1.1.2.3). Catalysed by L-lactate dehydrogenase (cytochrome): lldD (BSR55_11980), lldD (BSR55_14755).
- Ethanol <=> Acetaldehyde. Ethanol + NADP+ <=> Acetaldehyde + NADPH + H+ (R00746, EC 1.1.1.2). Catalysed by alcohol/geraniol dehydrogenase (NADP+): BSR55_20885.
- Acetaldehyde <=> Acetate. Acetaldehyde + NADP+ + H2O <=> Acetate + NADPH + H+ (R00711, EC 1.2.1.-). Catalysed by aldehyde dehydrogenase: BSR55_12460.
- Ethanol <=> Acetaldehyde. Ethanol + NAD+ <=> Acetaldehyde + NADH + H+ (R00754, EC 1.1.1.1). Catalysed by alcohol dehydrogenase: BSR55_05000, BSR55_12375; S-(hydroxymethyl)glutathione dehydrogenase / alcohol dehydrogenase: BSR55_10545; alcohol dehydrogenase: BSR55_12440.
- (R)-S-Lactoylglutathione => (R)-Lactate. (R)-S-Lactoylglutathione + H2O <=> Glutathione + (R)-Lactate (R01736, EC 3.1.2.6). Catalysed by hydroxyacylglutathione hydrolase: BSR55_01980, BSR55_13035.
- Methylglyoxal => Pyruvate. Methylglyoxal + NAD+ + H2O <=> Pyruvate + NADH + H+ (R00203, EC 1.2.1.22). Catalysed by lactaldehyde dehydrogenase / glycolaldehyde dehydrogenase: BSR55_00530.
- (S)-Lactaldehyde => (S)-Lactate. (S)-Lactaldehyde + NAD+ + H2O <=> (S)-Lactate + NADH + H+ (R01446, EC 1.2.1.22). Catalysed by lactaldehyde dehydrogenase / glycolaldehyde dehydrogenase: BSR55_00530.
- Methylglyoxal => (R)-Lactate. (R)-Lactate <=> Methylglyoxal + H2O (R09796, EC 4.2.1.130). Catalysed by D-lactate dehydratase / protein deglycase: BSR55_16685.
- (R)-S-Lactoylglutathione <=> Methylglyoxal. (R)-S-Lactoylglutathione <=> Glutathione + Methylglyoxal (R02530, EC 4.4.1.5). Catalysed by lactoylglutathione lyase: BSR55_08410.

Other genes on the map
- BSR55_08970: bifunctional glyoxylate/hydroxypyruvate reductase B [K00090; EC 1.1.1.79, 1.1.1.81, 1.1.1.215]

Compounds on the reference map, across all species
Pyruvate; Acetyl-CoA; Acetate; Oxaloacetate; Succinate; Formate; Thiamin diphosphate; Phosphoenolpyruvate; Malonyl-CoA; Acetaldehyde; Fumarate; (S)-Malate; (S)-Lactate; Acetyl phosphate; (R)-Lactate; Acetoacetyl-CoA; (S)-Lactaldehyde; Ethanol; Methylglyoxal; (R)-Lactaldehyde; (R)-2-Hydroxybutane-1,2,4-tricarboxylate; (R)-2-Ethylmalate; alpha-Isopropylmalate; Acetylenedicarboxylate; (R)-S-Lactoylglutathione; 2-Hydroxyethylenedicarboxylate; 2-(alpha-Hydroxyethyl)thiamine diphosphate; Acetyl adenylate; 2-Propylmalate; Enzyme N6-(lipoyl)lysine; Enzyme N6-(dihydrolipoyl)lysine; [Dihydrolipoyllysine-residue acetyltransferase] S-acetyldihydrolipoyllysine

This pathway is Pyruvate metabolism - Acinetobacter bereziniae.
KEGG pathway aber00620
Class: Metabolism > Carbohydrate metabolism

Modules complete in this genome
- Phosphate acetyltransferase-acetate kinase pathway, acetyl-CoA => acetate (M00579)
- CAM (Crassulacean acid metabolism), dark (M00168)
- Pyruvate oxidation, pyruvate => acetyl-CoA (M00307)

Related pathways
- Glycolysis / Gluconeogenesis; Citrate cycle (TCA cycle); Fatty acid biosynthesis; Alanine, aspartate and glutamate metabolism; Glycine, serine and threonine metabolism; Valine, leucine and isoleucine biosynthesis; Lysine biosynthesis; Glyoxylate and dicarboxylate metabolism; Propanoate metabolism; Butanoate metabolism; Nicotinate and nicotinamide metabolism
